AMP biosynthesis via salvage pathway in Caldovatus sediminis

Class: Purine metabolism. Proteins placed by automatic annotation (unreviewed entries).

Sub-pathway: AMP from ADP
Step 1 of 1: adenylate kinase (EC 2.7.4.3). Genes: adk (GCM10010964_29670, A0A8J2ZD67)
  AMP + ATP = 2 ADP [RHEA:12973]

Sub-pathway: AMP from adenine
Step 1 of 1: adenine phosphoribosyltransferase (EC 2.4.2.7). Genes: apt (GCM10010964_17370, A0A8J2ZAU0)
  AMP + diphosphate = 5-phospho-alpha-D-ribose 1-diphosphate + adenine [RHEA:16609]
